Organism: Oryza sativa ssp. indica
Source: MapMan bin assignment (PLAZA 5.0)

I catalytic components (2):
OsR498G0612928900.01, OsR498G1018979400.01

II catalytic components (4):
OsR498G0815219000.01 OsR498G0815217400.01 OsR498G0306665300.01 OsR498G0509746000.01

III catalytic components (2):
OsR498G0306144900.01, OsR498G0408816100.01

IV catalytic components (3):
OsR498G0409115900.01, OsR498G0409355500.01, OsR498G0917933900.01

V catalytic components (3):
OsR498G0409355500.01, OsR498G0102753000.01, OsR498G0202987400.01

I-V shared regulatory components (23):
OsR498G0101163300.01, OsR498G0102167600.01, OsR498G0202851200.01, OsR498G0204677000.01, OsR498G0305071300.01, OsR498G0306467200.01, OsR498G0307360000.01, OsR498G0408795600.01, OsR498G0509774500.01, OsR498G0510059900.01, OsR498G0510795400.01, OsR498G0613241800.01, OsR498G0713602200.01, OsR498G0714244000.01, OsR498G0714754000.01, OsR498G0916674500.01, OsR498G1119403600.01, OsR498G1119550500.01, OsR498G1119624600.01, OsR498G1220911200.01, OsR498G1221045900.01, OsR498G1221078200.01, OsR498G1221877300.01

MapMan bin: RNA biosynthesis > DNA-dependent RNA polymerase (Pol) complexes
Identifier: 15.1
Parent bin: RNA biosynthesis
Child terms with annotated genes: RNA biosynthesis > DNA-dependent RNA polymerase (Pol) complexes > Pol I catalytic components (2); RNA biosynthesis > DNA-dependent RNA polymerase (Pol) complexes > Pol II catalytic components (4); RNA biosynthesis > DNA-dependent RNA polymerase (Pol) complexes > Pol III catalytic components (2); RNA biosynthesis > DNA-dependent RNA polymerase (Pol) complexes > Pol IV catalytic components (3); RNA biosynthesis > DNA-dependent RNA polymerase (Pol) complexes > Pol V catalytic components (3); RNA biosynthesis > DNA-dependent RNA polymerase (Pol) complexes > Pol I-V shared regulatory components (23)
